Organism: Propioniciclava coleopterorum. Proteins placed by automatic annotation (unreviewed entries).

Sub-pathway: isopentenyl diphosphate from 1-deoxy-D-xylulose 5-phosphate
Step 1 of 6: 1-deoxy-D-xylulose-5-phosphate reductoisomerase (EC 1.1.1.267). Genes: dxr (G7070_13500, A0A6G7Y8H1)
  2-C-methyl-D-erythritol 4-phosphate + NADP(+) = 1-deoxy-D-xylulose 5-phosphate + NADPH + H(+) [RHEA:13717]
Step 2 of 6: 2-C-methyl-D-erythritol 4-phosphate cytidylyltransferase (EC 2.7.7.60). Genes: ispD (G7070_04755, A0A6G7Y4S0)
  2-C-methyl-D-erythritol 4-phosphate + CTP + H(+) = 4-CDP-2-C-methyl-D-erythritol + diphosphate [RHEA:13429]
Step 4 of 6: 2-C-methyl-D-erythritol 2,4-cyclodiphosphate synthase (EC 4.6.1.12). Genes: ispF (G7070_04750, A0A6G7Y4Z3)
  4-CDP-2-C-methyl-D-erythritol 2-phosphate = 2-C-methyl-D-erythritol 2,4-cyclic diphosphate + CMP [RHEA:23864]
Step 5 of 6: (E)-4-hydroxy-3-methylbut-2-enyl-diphosphate synthase (flavodoxin) (EC 1.17.7.3). Genes: ispG (G7070_13510, A0A6G7Y8F3)
  (2E)-4-hydroxy-3-methylbut-2-enyl diphosphate + oxidized [flavodoxin] + H2O + 2 H(+) = 2-C-methyl-D-erythritol 2,4-cyclic diphosphate + reduced [flavodoxin] [RHEA:43604]
Step 6 of 6: 4-hydroxy-3-methylbut-2-enyl diphosphate reductase (EC 1.17.7.4). Genes: ispH (G7070_11385, A0A6G7Y792)
  isopentenyl diphosphate + 2 oxidized [2Fe-2S]-[ferredoxin] + H2O = (2E)-4-hydroxy-3-methylbut-2-enyl diphosphate + 2 reduced [2Fe-2S]-[ferredoxin] + 2 H(+) [RHEA:24488]
  dimethylallyl diphosphate + 2 oxidized [2Fe-2S]-[ferredoxin] + H2O = (2E)-4-hydroxy-3-methylbut-2-enyl diphosphate + 2 reduced [2Fe-2S]-[ferredoxin] + 2 H(+) [RHEA:24825]

Pathway: isopentenyl diphosphate biosynthesis via DXP pathway (isoprenoid biosynthesis) in Propioniciclava coleopterorum.
